Phytohormone action > signalling peptides > NCRP (non-cysteine-rich-peptide) category > DVL/ROT-peptide activity
Spirodela polyrhiza, MapMan bin assignment (MapMan store resource 545)

Identifier: 11.10.1.6
Parent bin: Phytohormone action > signalling peptides > NCRP (non-cysteine-rich-peptide) category
Child terms with annotated genes: Phytohormone action > signalling peptides > NCRP (non-cysteine-rich-peptide) category > DVL/ROT-peptide activity > DVL/RTFL-precursor polypeptide (6)

Phytohormone action > signalling peptides > NCRP (non-cysteine-rich-peptide) category > DVL/ROT-peptide activity > DVL/RTFL-precursor polypeptide (6):
spipo21g0012600 spipo11g0039500 spipo8g0062700 spipo8g0062600 spipo14g0004800 spipo22g0038100
